EMBL GEMs Halomonas shengliensis CGMCC 1 6444: Citric Acid Cycle
Organism: Halomonas shengliensis CGMCC 1 6444
11 reactions and 20 genes.
The model file names no subsystems; reactions are grouped by the subsystem or pathway that their identifiers have in BiGG, VMH, KEGG or MetaCyc, so a group may be only a fragment of its pathway.

- CoA + S Succinyldihydrolipoamide => Succinyl-CoA + Dihydrolipoamide in the cytosol. Oxoglutarate dehydrogenase (dihydrolipoamide S-succinyltransferase) (EC 2.3.1.61), encoded by WP_089677599.1 or WP_089681002.1.
- ATP + CoA + Succinate <=> ADP + Phosphate + Succinyl-CoA in the cytosol. Succinyl-CoA synthetase (ADP-forming) (EC 6.2.1.5), encoded by WP_023007273.1 and WP_089681000.1.
- Fumarate + H2O <=> L-Malate in the cytosol. Fumarase (EC 4.2.1.2), encoded by WP_089677476.1 or WP_089680470.1.
- L-Malate + NAD+ <=> H+ + NADH + Oxaloacetate in the cytosol. Malate dehydrogenase (EC 1.1.1.37), encoded by WP_089677993.1.
- Acetyl-CoA + H2O + Oxaloacetate => Citrate + CoA + H+ in the cytosol. Citrate synthase (EC 2.3.3.3), encoded by WP_089681006.1.
- Citrate <=> Isocitrate in the cytosol. Aconitase (EC 4.2.1.3), encoded by WP_089677015.1 or WP_089680019.1.
- Cis-Aconitate + H2O <=> Isocitrate in the cytosol. Aconitase (half-reaction B, Isocitrate hydro-lyase) (EC 4.2.1.3), encoded by WP_089677015.1 or WP_089677870.1 or WP_089680019.1.
- Isocitrate + NADP+ <=> 2-Oxoglutarate + CO2 + NADPH in the cytosol. Isocitrate dehydrogenase (NADP) (EC 1.1.1.42), encoded by WP_023005844.1 or WP_089677882.1 or WP_089679886.1.
- 2-Oxoglutarate + CoA + NAD+ => CO2 + NADH + Succinyl-CoA in the cytosol. 2-Oxogluterate dehydrogenase (EC 2.3.1.61), encoded by WP_023007271.1 and WP_089681002.1 and WP_089681004.1.
- Citrate <=> Cis-Aconitate + H2O in the cytosol. Aconitase (half-reaction A, Citrate hydro-lyase) (EC 4.2.1.3), encoded by WP_089677015.1 or WP_089677870.1 or WP_089680019.1.
- FADH2 + Fumarate => FAD + Succinate in the cytosol. Succinate dehydrogenase (EC 1.3.5.1), encoded by WP_023007265.1 and WP_023007266.1 and WP_023007267.1 and WP_023007268.1.